Pathway: Fructose and mannose metabolism - Amycolatopsis cynarae
KEGG pathway acyn00051
Organism: Amycolatopsis cynarae (Prokaryotes > Bacteria > Actinomycetota > Amycolatopsis)
Projected from a reference pathway through KEGG orthologs, so not all of it need apply to this organism.
Only part of this genome's gene assignments is listed here.
Class: Metabolism > Carbohydrate metabolism

## Reactions
* D-Fructose 6-phosphate => D-Fructose 1,6-bisphosphate. ATP + D-Fructose 6-phosphate <=> ADP + D-Fructose 1,6-bisphosphate (R00756, EC 2.7.1.11). Catalysed by ATP-dependent phosphofructokinase / diphosphate-dependent phosphofructokinase: ORV05_06975.
* D-Fructose 1,6-bisphosphate => D-Fructose 6-phosphate. D-Fructose 1,6-bisphosphate + H2O <=> D-Fructose 6-phosphate + Orthophosphate (R00762, EC 3.1.3.11). Catalysed by fructose-1,6-bisphosphatase II: glpX (ORV05_02445).
* D-Fructose 6-phosphate <=> D-Fructose 1,6-bisphosphate. Diphosphate + D-Fructose 6-phosphate <=> Orthophosphate + D-Fructose 1,6-bisphosphate (R00764, EC 2.7.1.90). Catalysed by ATP-dependent phosphofructokinase / diphosphate-dependent phosphofructokinase: ORV05_06975.
* D-Fructose 1,6-bisphosphate <=> D-Glyceraldehyde 3-phosphate. D-Fructose 1,6-bisphosphate <=> Glycerone phosphate + D-Glyceraldehyde 3-phosphate (R01068, EC 4.1.2.13). Catalysed by fructose-bisphosphate aldolase, class II: fbaA (ORV05_33795).
* D-Glyceraldehyde 3-phosphate <=> Glycerone phosphate (R01015, EC 5.3.1.1). Catalysed by triosephosphate isomerase (TIM): tpiA (ORV05_18635).
* D-Fructose 1-phosphate <=> Glycerone phosphate + D-Glyceraldehyde (R02568, EC 4.1.2.13). Catalysed by fructose-bisphosphate aldolase, class II: fbaA.
* D-Fructose 1-phosphate => D-Fructose 1,6-bisphosphate. ATP + D-Fructose 1-phosphate <=> ADP + D-Fructose 1,6-bisphosphate (R13203, EC 2.7.1.56). Catalysed by 1-phosphofructokinase: pfkB (ORV05_17580).
* L-Rhamnose <=> L-Rhamnulose (R02437, EC 5.3.1.14). Catalysed by L-rhamnose isomerase / sugar isomerase: rhaI (ORV05_35975).
* alpha-D-Glucose <=> D-Fructose (R00878, EC 5.3.1.5). Catalysed by xylose isomerase: xylA (ORV05_14380).
* Mannitol => D-Mannitol 1-phosphate. Protein N(pi)-phospho-L-histidine + Mannitol <=> Protein histidine + D-Mannitol 1-phosphate (R02704, EC 2.7.1.197). Catalysed by mannitol PTS system EIIA component: ORV05_17565; mannitol PTS system EIICBA or EIICB component: mtlA (ORV05_17575).
